One subsystem of EMBL GEMs Merdimonas faecis BR31, a genome-scale metabolic model of Merdimonas faecis BR31: 4 reactions and 6 genes.
The model file names no subsystems; reactions are grouped by the subsystem or pathway that their identifiers have in BiGG, VMH, KEGG or MetaCyc, so a group may be only a fragment of its pathway.

1. Glutamine synthetase, EC 6.3.1.2
   ATP + L-Glutamate + Ammonium -> ADP + L-Glutamine + H+ + Phosphate  (cytosol)
   Genes: glnA or BKD12_RS11835

2. Glutaminase, EC 6.3.5.5
   L-Glutamine + H2O -> L-Glutamate + Ammonium  (cytosol)
   Genes: glsA

3. Glutamate dehydrogenase (NADP), EC 1.4.1.4
   L-Glutamate + H2O + Nicotinamide adenine dinucleotide phosphate <-> 2-Oxoglutarate + H+ + Nicotinamide adenine dinucleotide phosphate - reduced + Ammonium  (cytosol)
   Genes: gdhA

4. Glutamate synthase (NADPH), EC 1.4.1.13
   2-Oxoglutarate + L-Glutamine + H+ + Nicotinamide adenine dinucleotide phosphate - reduced -> 2 L-Glutamate + Nicotinamide adenine dinucleotide phosphate  (cytosol)
   Genes: gltB and BKD12_RS01845

Genes: glnA, BKD12_RS11835, gdhA, glsA, gltB, BKD12_RS01845

Subsystem: Glutamate metabolism